Organism: Lawsonibacter hominis. Proteins placed by automatic annotation (unreviewed entries).

Sub-pathway: L-histidine from 5-phospho-alpha-D-ribose 1-diphosphate
Step 1 of 9: ATP phosphoribosyltransferase (EC 2.4.2.17). Genes: hisG (H8S57_14295, A0A8J6MAY3)
  1-(5-phospho-beta-D-ribosyl)-ATP + diphosphate = 5-phospho-alpha-D-ribose 1-diphosphate + ATP [RHEA:18473]
Step 2 of 9: phosphoribosyl-ATP diphosphatase (EC 3.6.1.31). Genes: hisE (H8S57_14335, A0A8J6J725)
  1-(5-phospho-beta-D-ribosyl)-ATP + H2O = 1-(5-phospho-beta-D-ribosyl)-5'-AMP + diphosphate + H(+) [RHEA:22828]
Step 3 of 9: phosphoribosyl-AMP cyclohydrolase (EC 3.5.4.19); phosphoribosyl-ATP diphosphatase (EC 3.6.1.31). Genes: hisI (H8S57_14330, A0A8J6JGK1)
  1-(5-phospho-beta-D-ribosyl)-5'-AMP + H2O = 1-(5-phospho-beta-D-ribosyl)-5-[(5-phospho-beta-D-ribosylamino)methylideneamino]imidazole-4-carboxamide [RHEA:20049]
  1-(5-phospho-beta-D-ribosyl)-ATP + H2O = 1-(5-phospho-beta-D-ribosyl)-5'-AMP + diphosphate + H(+) [RHEA:22828]
Step 4 of 9: 1-(5-phosphoribosyl)-5-[(5-phosphoribosylamino)methylideneamino]imidazole-4-carboxamide isomerase (EC 5.3.1.16). Genes: hisA (H8S57_14320, A0A8J6JHG8)
  1-(5-phospho-beta-D-ribosyl)-5-[(5-phospho-beta-D-ribosylamino)methylideneamino]imidazole-4-carboxamide = 5-[(5-phospho-1-deoxy-D-ribulos-1-ylimino)methylamino]-1-(5-phospho-beta-D-ribosyl)imidazole-4-carboxamide [RHEA:15469]
Step 5 of 9: imidazole glycerol-phosphate synthase (EC 4.3.2.10). Genes: hisF (H8S57_14325, A0A8J6J8Q5)
  5-[(5-phospho-1-deoxy-D-ribulos-1-ylimino)methylamino]-1-(5-phospho-beta-D-ribosyl)imidazole-4-carboxamide + L-glutamine = D-erythro-1-(imidazol-4-yl)glycerol 3-phosphate + 5-amino-1-(5-phospho-beta-D-ribosyl)imidazole-4-carboxamide + L-glutamate + H(+) [RHEA:24793]
Step 5 of 9: imidazole glycerol-phosphate synthase (EC 4.3.2.10); glutaminase (EC 3.5.1.2). Genes: hisH (H8S57_14315, A0A8J6JGN4)
  5-[(5-phospho-1-deoxy-D-ribulos-1-ylimino)methylamino]-1-(5-phospho-beta-D-ribosyl)imidazole-4-carboxamide + L-glutamine = D-erythro-1-(imidazol-4-yl)glycerol 3-phosphate + 5-amino-1-(5-phospho-beta-D-ribosyl)imidazole-4-carboxamide + L-glutamate + H(+) [RHEA:24793]
  L-glutamine + H2O = L-glutamate + NH4(+) [RHEA:15889]
Step 6 of 9: imidazoleglycerol-phosphate dehydratase (EC 4.2.1.19). Genes: hisB (H8S57_14305, A0A8J6J266)
  D-erythro-1-(imidazol-4-yl)glycerol 3-phosphate = 3-(imidazol-4-yl)-2-oxopropyl phosphate + H2O [RHEA:11040]
Step 7 of 9: histidinol-phosphate transaminase (EC 2.6.1.9). Genes: hisC (H8S57_05995, A0A8J6JFD8)
  L-histidinol phosphate + 2-oxoglutarate = 3-(imidazol-4-yl)-2-oxopropyl phosphate + L-glutamate [RHEA:23744]
Step 8 of 9: histidinol-phosphatase (EC 3.1.3.15). Genes: H8S57_09835 (A0A8J6JG41)
  L-histidinol phosphate + H2O = L-histidinol + phosphate [RHEA:14465]
Step 9 of 9: histidinol dehydrogenase (EC 1.1.1.23). Genes: hisD (H8S57_14300, A0A8J6MA43)
  L-histidinol + 2 NAD(+) + H2O = L-histidine + 2 NADH + 3 H(+) [RHEA:20641]

Not placed at a step:
Other members. Genes: hisZ (H8S57_14290, A0A8J6MBB5)

Pathway: L-histidine biosynthesis (amino-acid biosynthesis) in Lawsonibacter hominis.
